A KEGG organism pathway
Organism: Glaciimonas sp. PAMC28666 (Prokaryotes > Bacteria > Betaproteobacteria > Glaciimonas)
Projected from a reference pathway through KEGG orthologs, so not all of it need apply to this organism.

Reactions:
* 2,5-Dichloro-carboxymethylenebut-2-en-4-olide => 2,5-Dichloro-4-oxohex-2-enedioate. 2,5-Dichloro-carboxymethylenebut-2-en-4-olide + H2O <=> 2,5-Dichloro-4-oxohex-2-enedioate (R06835, EC 3.1.1.45). Catalysed by carboxymethylenebutenolidase: JQN73_01045, JQN73_11975.
* Chloroacetic acid => Glycolate. Chloroacetic acid + H2O <=> Glycolate + Hydrochloric acid (R05287, EC 3.8.1.2, 3.8.1.3). Catalysed by 2-haloacid dehalogenase: JQN73_04270, JQN73_21075; haloacetate dehalogenase: JQN73_08195, JQN73_08790.
* cis-2-Chloro-4-carboxymethylenebut-2-en-1,4-olide => 2-Chloromaleylacetate. cis-2-Chloro-4-carboxymethylenebut-2-en-1,4-olide + H2O <=> 2-Chloromaleylacetate (R05511, EC 3.1.1.45). Catalysed by carboxymethylenebutenolidase: JQN73_01045, JQN73_11975.
* trans-4-Carboxymethylenebut-2-en-4-olide => 2-Maleylacetate. trans-4-Carboxymethylenebut-2-en-4-olide + H2O <=> 2-Maleylacetate (R06838, EC 3.1.1.45). Catalysed by carboxymethylenebutenolidase: JQN73_01045, JQN73_11975.
* 4-Chlorocatechol => 3-Chloro-cis,cis-muconate. 4-Chlorocatechol + Oxygen <=> 3-Chloro-cis,cis-muconate (R04258, EC 1.13.11.1). Catalysed by catechol 1,2-dioxygenase: catA (JQN73_16200).
* cis-4-Carboxymethylenebut-2-en-4-olide => 2-Maleylacetate. cis-4-Carboxymethylenebut-2-en-4-olide + H2O <=> 2-Maleylacetate (R03893, EC 3.1.1.45). Catalysed by carboxymethylenebutenolidase: JQN73_01045, JQN73_11975.
* 3-Chloro-cis,cis-muconate => Protoanemonin. 3-Chloro-cis,cis-muconate <=> Protoanemonin + Hydrochloric acid + CO2 (R05390, EC 5.5.1.1). Catalysed by muconate cycloisomerase: JQN73_16210.
* Protoanemonin => cis-Acetylacrylate. Protoanemonin + H2O <=> cis-Acetylacrylate (R05510, EC 3.1.1.45). Catalysed by carboxymethylenebutenolidase: JQN73_01045, JQN73_11975.
* Tetrachlorocatechol => Tetrachloro-cis,cis-muconate. Tetrachlorocatechol + Oxygen <=> Tetrachloro-cis,cis-muconate (R09134, EC 1.13.11.1). Catalysed by catechol 1,2-dioxygenase: catA.
* 2,3,5-Trichlorodienelactone => 2,3,5-Trichloromaleylacetate. 2,3,5-Trichlorodienelactone + H2O <=> 2,3,5-Trichloromaleylacetate (R09136, EC 3.1.1.45). Catalysed by carboxymethylenebutenolidase: JQN73_01045, JQN73_11975.

The pathway described above: Chlorocyclohexane and chlorobenzene degradation - Glaciimonas sp. PAMC28666
KEGG pathway glc00361
Class: Metabolism > Xenobiotics biodegradation and metabolism
